Receptor: vldlr
Organism: Xenopus tropicalis

Ligands in cell-cell communication lists:
- apoc1: listed by ConnectomeDB2025; inferred from the human pair; PMID 10024503
- apoe: listed by ConnectomeDB2025; inferred from the human pair; PMID 12167620
- clu: listed by ConnectomeDB2025; inferred from the human pair; PMID 24381170
- lpl: listed by ConnectomeDB2025; inferred from the human pair; PMID 7592875
- reln: listed by ConnectomeDB2025; inferred from the human pair; PMID 10571240, 10571241, 12899622
- serpine1: listed by ConnectomeDB2025; inferred from the human pair; PMID 7592875
- thbs1: listed by ConnectomeDB2025; inferred from the human pair; PMID 18946489